# Ccbe1
Organism: Rattus norvegicus (translated from human by orthology)
Identifier: A0A8I6AR48

Regulation collected from pathway and interaction resources:
Adamts3 acts on Ccbe1 [CellTalkDB; PMID 27159393]
Vegfc (Vascular endothelial growth factor C) acts on Ccbe1 [CellTalkDB; PMID 27159393]
A0A0A0MY02 induces transcription of Ccbe1 [ExTRI, NTNU.Curated; PMID 24069224]
A0A0G2JSI8 regulates transcription of Ccbe1 [HTRIdb; PMID 20610535]